Aory_draft (panAsp-GEM): Polysaccharide metabolism (Starch, Cellulose, Chitin, and Xylan)
Organism: Aspergillus oryzae
161 reactions and 107 genes.

reaction | equation | compartment | EC | gene rule | PMID
r333: UDP-N-acetylglucosamine pyrophosphorylase | N-acetyl-D-glucosamine 1-phosphate + UTP ⇌ diphosphate + UDP-N-acetyl-D-glucosamine | cytosol | 2.7.7.23 | AO090023000070 | -
r334: UDP-glucose 4-epimerase | UDP-N-acetyl-D-glucosamine ⇌ UDP-N-acetyl-D-galactosamine | cytosol | 5.1.3.7 | AO090120000294 | -
r335: UDP-glucose 4-epimerase | UDP-N-acetyl-D-glucosamine ⇌ UDP-N-acetyl-D-galactosamine | cytosol | 5.1.3.7 | AO090102000033 | -
r427: Chitin synthase | UDP-N-acetyl-D-glucosamine → chitin + UDP | cytosol | 2.4.1.16 | AO090005000995 | -
r395: Chitinase | 2 chitin + H2O → chitobiose | cytosol | 3.2.1.14 | AO090113000186 | -
r393: Beta-N-acetylglucosaminidase | chitobiose + H2O → 2 N-acetyl-D-glucosamine | cytosol | 3.2.1.52 | AO090038000338 | -
r419: N-acetylglucosamine kinase | ATP + N-acetyl-D-glucosamine → ADP + N-acetyl-D-glucosamine 6-phosphate | cytosol | 2.7.1.59 | AO090011000588 | -
r420: N-acetylglucosamine-6-phosphate deacetylase | H2O + N-acetyl-D-glucosamine 6-phosphate → acetate + D-glucosamine 6-phosphate | cytosol | 3.5.1.25 | AO090102000255 | -
r421: Glucosamine-6-phosphate deaminase | D-glucosamine 6-phosphate + H2O → beta-D-fructofuranose 6-phosphate + NH3 | cytosol | 3.5.99.6 | AO090001000230 | -
r396: Chitinase | 2 chitin + H2O → chitobiose | cytosol | 3.2.1.14 | AO090005000781 | -
r397: Chitinase | 2 chitin + H2O → chitobiose | cytosol | 3.2.1.14 | AO090009000484 | -
r398: Chitinase | 2 chitin + H2O → chitobiose | cytosol | 3.2.1.14 | AO090038000292 | -
r399: Chitinase | 2 chitin + H2O → chitobiose | cytosol | 3.2.1.14 | AO090003000004 | -
r400: Chitinase | 2 chitin + H2O → chitobiose | cytosol | 3.2.1.14 | AO090005001181 | -
r401: Chitinase | 2 chitin + H2O → chitobiose | cytosol | 3.2.1.14 | AO090038000565 | -
r402: Chitinase | 2 chitin + H2O → chitobiose | cytosol | 3.2.1.14 | AO090103000073 | -
r403: Chitinase | 2 chitin + H2O → chitobiose | cytosol | 3.2.1.14 | AO090005000704 | -
r407: Chitinase | chitin + H2O → N-acetyl-D-glucosamine | cytosol | 3.2.1.14 | AO090113000186 | -
r408: Chitinase | chitin + H2O → N-acetyl-D-glucosamine | cytosol | 3.2.1.14 | AO090005000781 | -
r409: Chitinase | chitin + H2O → N-acetyl-D-glucosamine | cytosol | 3.2.1.14 | AO090009000484 | -
r410: Chitinase | chitin + H2O → N-acetyl-D-glucosamine | cytosol | 3.2.1.14 | AO090038000292 | -
r411: Chitinase | chitin + H2O → N-acetyl-D-glucosamine | cytosol | 3.2.1.14 | AO090003000004 | -
r412: Chitinase | chitin + H2O → N-acetyl-D-glucosamine | cytosol | 3.2.1.14 | AO090005001181 | -
r413: Chitinase | chitin + H2O → N-acetyl-D-glucosamine | cytosol | 3.2.1.14 | AO090038000565 | -
r414: Chitinase | chitin + H2O → N-acetyl-D-glucosamine | cytosol | 3.2.1.14 | AO090103000073 | -
r415: Chitinase | chitin + H2O → N-acetyl-D-glucosamine | cytosol | 3.2.1.14 | AO090005000704 | -
r441: Chitin deacetylase | chitin + H2O → acetate + chitosan | cytosol | 3.5.1.41 | AO090009000568 | -
r443: Chitosanase | chitosan → D-glucosamine | cytosol | 3.2.1.132 | AO090005000169 | -
r422: Hexokinase | ATP + D-glucosamine → ADP + D-glucosamine 6-phosphate | cytosol | 2.7.1.1 | AO090023000448 | -
r423: Hexokinase | ATP + D-glucosamine → ADP + D-glucosamine 6-phosphate | cytosol | 2.7.1.1 | AO090012000976 | -
r424: Hexokinase | ATP + D-glucosamine → ADP + D-glucosamine 6-phosphate | cytosol | 2.7.1.1 | AO090102000361 | -
r425: Hexokinase | ATP + D-glucosamine → ADP + D-glucosamine 6-phosphate | cytosol | 2.7.1.1 | AO090020000670 | -
r426: Hexokinase | ATP + D-glucosamine → ADP + D-glucosamine 6-phosphate | cytosol | 2.7.1.1 | AO090012000389 | -
r444: Chitosanase | chitosan → D-glucosamine | cytosol | 3.2.1.132 | AO090005000169 | -
r442: Chitin deacetylase | chitin + H2O → acetate + chitosan | cytosol | 3.5.1.41 | AO090005000135 | -
r428: Chitin synthase | UDP-N-acetyl-D-glucosamine → chitin + UDP | cytosol | 2.4.1.16 | AO090005000884 | -
r429: Chitin synthase | UDP-N-acetyl-D-glucosamine → chitin + UDP | cytosol | 2.4.1.16 | AO090005000995 | -
r430: Chitin synthase | UDP-N-acetyl-D-glucosamine → chitin + UDP | cytosol | 2.4.1.16 | AO090003000721 | -
r431: Chitin synthase | UDP-N-acetyl-D-glucosamine → chitin + UDP | cytosol | 2.4.1.16 | AO090005000995 | -
r432: Chitin synthase | UDP-N-acetyl-D-glucosamine → chitin + UDP | cytosol | 2.4.1.16 | AO090005000995 | -
r433: Chitin synthase | UDP-N-acetyl-D-glucosamine → chitin + UDP | cytosol | 2.4.1.16 | AO090005000995 | -
r434: Chitin synthase | UDP-N-acetyl-D-glucosamine → chitin + UDP | cytosol | 2.4.1.16 | AO090010000171 | -
r435: Chitin synthase | UDP-N-acetyl-D-glucosamine → chitin + UDP | cytosol | 2.4.1.16 | AO090102000343 | -
r436: Chitin synthase | UDP-N-acetyl-D-glucosamine → chitin + UDP | cytosol | 2.4.1.16 | AO090005000995 | -
r437: Chitin synthase | UDP-N-acetyl-D-glucosamine → chitin + UDP | cytosol | 2.4.1.16 | AO090010000481 | -
r438: Chitin synthase | UDP-N-acetyl-D-glucosamine → chitin + UDP | cytosol | 2.4.1.16 | AO090009000691 | -
r439: Chitin synthase | UDP-N-acetyl-D-glucosamine → chitin + UDP | cytosol | 2.4.1.16 | AO090005001567 | -
r336: 1,3-beta-glucan synthase | UDP-glucose → 1,3-beta-D-glucan + UDP | cytosol | 2.4.1.34 | AO090009000575 and AO090023000500 | -
r446: Exo-beta-1,3-glucanase | 1,3-beta-D-glucan → alpha-D-glucose | cytosol | 3.2.1.58 | AO090102000611 | -
r337: Endoglucanase | cellulose → 1,3-beta-D-glucan | extracellular space | 3.2.1.4 | AO090023000725 | -
r447: Exo-beta-1,3-glucanase | 1,3-beta-D-glucan → alpha-D-glucose | extracellular space | 3.2.1.58 | AO090009000693 | -
r448: Exo-beta-1,3-glucanase | 1,3-beta-D-glucan → alpha-D-glucose | extracellular space | 3.2.1.58 | AO090010000155 | -
r449: Exo-beta-1,3-glucanase | 1,3-beta-D-glucan → alpha-D-glucose | extracellular space | 3.2.1.58 | AO090009000590 | -
r450: Exo-beta-1,3-glucanase | 1,3-beta-D-glucan → alpha-D-glucose | extracellular space | 3.2.1.58 | AO090005000973 | -
r338: Endoglucanase | cellulose → 1,3-beta-D-glucan | extracellular space | 3.2.1.4 | AO090023000725 | -
r339: Endoglucanase | cellulose → 1,3-beta-D-glucan | extracellular space | 3.2.1.4 | AO090103000214 | -
r340: Endoglucanase | cellulose → 1,3-beta-D-glucan | extracellular space | 3.2.1.4 | AO090005000337 | -
r341: Endoglucanase | cellulose → 1,3-beta-D-glucan | extracellular space | 3.2.1.4 | AO090005000352 | -
r347: Cellulose 1,4-beta-cellobiosidase | 6 cellulose + 6 H2O → cellobiose + cellotriose + D-glucose | extracellular space | 3.2.1.91 | AO090023000354 | -
r342: Endoglucanase | cellobiose → 2 1,3-beta-D-glucan | extracellular space | 3.2.1.4 | AO090023000725 | -
r343: Endoglucanase | cellobiose → 2 1,3-beta-D-glucan | extracellular space | 3.2.1.4 | AO090023000725 | -
r344: Endoglucanase | cellobiose → 2 1,3-beta-D-glucan | extracellular space | 3.2.1.4 | AO090103000214 | -
r345: Endoglucanase | cellobiose → 2 1,3-beta-D-glucan | extracellular space | 3.2.1.4 | AO090005000337 | -
r346: Endoglucanase | cellobiose → 2 1,3-beta-D-glucan | extracellular space | 3.2.1.4 | AO090005000352 | -
r353: Beta-glucosidase | cellobiose → 2 beta-D-glucose | extracellular space | 3.2.1.21 | AO090009000630 | -
r362: Beta-glucosidase | cellobiose → 2 beta-D-glucose | extracellular space | 3.2.1.21 | AO090005001107 | -
r363: Beta-glucosidase | cellobiose → 2 beta-D-glucose | extracellular space | 3.2.1.21 | AO090005001437 | -
r364: Beta-glucosidase | cellobiose → 2 beta-D-glucose | extracellular space | 3.2.1.21 | AO090005001107 | -
r365: Beta-glucosidase | cellobiose → 2 beta-D-glucose | extracellular space | 3.2.1.21 | AO090011000843 | -
r366: Beta-glucosidase | cellobiose → 2 beta-D-glucose | extracellular space | 3.2.1.21 | AO090010000463 | -
r367: Cellobiose dehydrogenase | cellobiose ⇌ cellobiono-1,5-lactone | extracellular space | 1.1.99.18 | AO090102000586 | -
r368: Cellobiose dehydrogenase | cellobiose ⇌ cellobiono-1,5-lactone | extracellular space | 1.1.99.18 | AO090009000714 | -
r348: Cellulose 1,4-beta-cellobiosidase | 6 cellulose + 6 H2O → cellobiose + cellotriose + D-glucose | extracellular space | 3.2.1.91 | AO090026000102 | -
r349: Cellulose 1,4-beta-cellobiosidase | 6 cellulose + 6 H2O → cellobiose + cellotriose + D-glucose | extracellular space | 3.2.1.91 | AO090023000354 | -
r350: Cellulose 1,4-beta-cellobiosidase | 6 cellulose + 6 H2O → cellobiose + cellotriose + D-glucose | extracellular space | 3.2.1.91 | AO090038000092 | -
r351: Beta-glucosidase | cellobiose → 2 beta-D-glucose | cytosol | 3.2.1.21 | AO090026000220 | -
r352: Beta-glucosidase | cellobiose → 2 beta-D-glucose | cytosol | 3.2.1.21 | AO090011000602 | -
r354: Beta-glucosidase | cellobiose → 2 beta-D-glucose | cytosol | 3.2.1.21 | AO090005001383 | -
r355: Beta-glucosidase | cellobiose → 2 beta-D-glucose | cytosol | 3.2.1.21 | AO090010000228 | -
r356: Beta-glucosidase | cellobiose → 2 beta-D-glucose | cytosol | 3.2.1.21 | AO090009000552 | -
r357: Beta-glucosidase | cellobiose → 2 beta-D-glucose | cytosol | 3.2.1.21 | AO090011000602 | -
r358: Beta-glucosidase | cellobiose → 2 beta-D-glucose | cytosol | 3.2.1.21 | AO090010000067 | -
r359: Beta-glucosidase | cellobiose → 2 beta-D-glucose | cytosol | 3.2.1.21 | AO090023000923 | -
r360: Beta-glucosidase | cellobiose → 2 beta-D-glucose | cytosol | 3.2.1.21 | AO090005001098 | -
r361: Beta-glucosidase | cellobiose → 2 beta-D-glucose | cytosol | 3.2.1.21 | AO090005001098 | -
r369: Cellobiose dehydrogenase | cellobiose ⇌ cellobiono-1,5-lactone | cytosol | 1.1.99.18 | AO090103000311 | -
r370: Cellobiose dehydrogenase | cellobiose ⇌ cellobiono-1,5-lactone | cytosol | 1.1.99.18 | AO090113000063 | -
r371: Cellobiose dehydrogenase | cellobiose ⇌ cellobiono-1,5-lactone | cytosol | 1.1.99.18 | AO090005001124 | -
r372: Glucoamylase | glycogen → alpha-D-glucose | extracellular space | 3.2.1.3 | AO090012000041 | -
r373: Glucoamylase | glycogen → alpha-D-glucose | extracellular space | 3.2.1.3 | AO090012000041 | -
r374: Glucoamylase | starch → alpha-D-glucose | extracellular space | 3.2.1.3 | AO090012000041 | -
r375: Glucoamylase | starch → alpha-D-glucose | extracellular space | 3.2.1.3 | AO090012000041 | -
r376: Glycogen synthase | UDP-glucose → glycogenin + UDP | cytosol | 2.4.1.11 | AO090010000778 | -
r377: 1,4-alpha-glucan branching enzyme | glycogenin → glycogen | cytosol | 2.4.1.18 | AO090010000579 | -
r378: Glycogen phosphorylase | glycogen + phosphate → alpha-D-glucose 1-phosphate + limited dextrin-[glycogen phosphorylase] | cytosol | 2.4.1.1 | AO090005001321 | -
r379: Amylo-1,6-glucosidase | limited dextrin-[glycogen phosphorylase] + H2O → limited dextrin-[debranched glycogen phosphorylase] + maltotetraose | cytosol | 3.2.1.33 | AO090005001248 | -
r380: Glycogen phosphorylase | maltotetraose + phosphate → alpha-D-glucose 1-phosphate + maltotriose | cytosol | 2.4.1.1 | AO090005001321 | -
r381: Alpha-glucosidase | H2O + maltotriose → alpha-D-glucose + maltose | cytosol | 3.2.1.20 | AO090009000456 | -
r387: Amylo-1,6-glucosidase | maltose + maltotriose → beta-D-glucose + maltotetraose | cytosol | 2.4.1.25 | AO090005001248 | -
r382: Alpha-glucosidase | H2O + maltotriose → alpha-D-glucose + maltose | cytosol | 3.2.1.20 | AO090005000682 | -
r383: Alpha-glucosidase | H2O + maltotriose → alpha-D-glucose + maltose | cytosol | 3.2.1.20 | AO090005000799 | -
r384: Alpha-glucosidase | H2O + maltotriose → alpha-D-glucose + maltose | cytosol | 3.2.1.20 | AO090005000799 | -
r385: Alpha-glucosidase | H2O + maltotriose → alpha-D-glucose + maltose | cytosol | 3.2.1.20 | AO090012000899 | -
r386: Alpha-glucosidase | H2O + maltotriose → alpha-D-glucose + maltose | cytosol | 3.2.1.20 | AO090012000899 | -
r464: Alpha-amylase | glycogen → alpha-D-glucose | cytosol | 3.2.1.1 | AO090012000559 | -
r465: Alpha-amylase | glycogen → alpha-D-glucose | cytosol | 3.2.1.1 | AO090003001011 | -
r388: Exo-polygalacturonase | H2O + pectate → D-galacturonate | extracellular space | 3.2.1.67 | AO090026000029 | -
r389: D-Galacturonate reductase | D-galacturonate + NADPH ⇌ L-galactonate + NADP(+) | cytosol | 1.1.1.19 | - | -
r390: L-Galactonate dehydratase | L-galactonate → H2O + L-threo-3-deoxy-hexulosonate | cytosol | 4.2.1.- | - | -
r391: L-threo-3-deoxy-hexulosonate aldolase | L-threo-3-deoxy-hexulosonate ⇌ L-glyceraldehyde + pyruvate | cytosol | 4.1.2.- | - | -
r392: Glyceraldehyde reductase | L-glyceraldehyde + NADPH → glycerol + NADP(+) | cytosol | 1.1.1.21 | - | -
r404: Chitinase | 2 chitin + H2O → chitobiose | extracellular space | 3.2.1.14 | AO090038000261 | -
r394: Beta-N-acetylglucosaminidase | chitobiose + H2O → 2 N-acetyl-D-glucosamine | extracellular space | 3.2.1.52 | AO090012000606 | -
r405: Chitinase | 2 chitin + H2O → chitobiose | extracellular space | 3.2.1.14 | AO090102000577 | -
r406: Chitinase | 2 chitin + H2O → chitobiose | extracellular space | 3.2.1.14 | AO090026000014 | -
r416: Chitinase | chitin + H2O → N-acetyl-D-glucosamine | extracellular space | 3.2.1.14 | AO090038000261 | -
r417: Chitinase | chitin + H2O → N-acetyl-D-glucosamine | extracellular space | 3.2.1.14 | AO090102000577 | -
r418: Chitinase | chitin + H2O → N-acetyl-D-glucosamine | extracellular space | 3.2.1.14 | AO090026000014 | -
r440: Chitin deacetylase | chitin + H2O → acetate + chitosan | extracellular space | 3.5.1.41 | AO090009000568 | -
r445: Chitosanase | chitosan → D-glucosamine | extracellular space | 3.2.1.132 | AO090113000120 | -
r451: Alpha-1,3-glucan synthase | UDP-glucose → 1,3-beta-D-glucan + UDP | cytosol | 2.4.1.34 | AO090001000657 | -
r452: Alpha-1,3-glucan synthase | UDP-glucose → 1,3-beta-D-glucan + UDP | cytosol | 2.4.1.34 | AO090001000657 | -
r453: Alpha-1,3-glucan synthase | UDP-glucose → 1,3-beta-D-glucan + UDP | cytosol | 2.4.1.34 | AO090001000657 | -
r454: Alpha-amylase | starch → alpha-D-glucose | extracellular space | 3.2.1.3 | AO090003001011 | -
r455: Alpha-amylase | starch → alpha-D-glucose | extracellular space | 3.2.1.3 | AO090011000649 | -
r456: Alpha-amylase | starch → alpha-D-glucose | extracellular space | 3.2.1.3 | AO090011000649 | -
r457: Alpha-amylase | starch → alpha-D-glucose | extracellular space | 3.2.1.3 | AO090003001011 | -
r458: Alpha-amylase | starch → alpha-D-glucose | cytosol | 3.2.1.1 | AO090012000559 | -
r459: Alpha-amylase | starch → alpha-D-glucose | cytosol | 3.2.1.1 | AO090003001011 | -
r460: Alpha-amylase | glycogen → alpha-D-glucose | extracellular space | 3.2.1.3 | AO090003001011 | -
r461: Alpha-amylase | glycogen → alpha-D-glucose | extracellular space | 3.2.1.3 | AO090011000649 | -
r462: Alpha-amylase | glycogen → alpha-D-glucose | extracellular space | 3.2.1.3 | AO090011000649 | -
r463: Alpha-amylase | glycogen → alpha-D-glucose | extracellular space | 3.2.1.3 | AO090003001011 | -
r466: Mannosyl-oligosaccharide 1,2-alpha-mannosidase | mannans → D-mannose | cytosol | 3.2.1.113 | AO090023000744 | -
r467: Mannosyl-oligosaccharide 1,2-alpha-mannosidase | mannans → D-mannose | cytosol | 3.2.1.113 | AO090005001358 | -
r468: Mannosyl-oligosaccharide 1,2-alpha-mannosidase | mannans → D-mannose | cytosol | 3.2.1.113 | AO090010000721 | -
r469: Alpha-mannosidase | mannans → D-mannose | cytosol | 3.2.1.113 | AO090003000520 | -
r470: Alpha-mannosidase | mannans → D-mannose | cytosol | 3.2.1.113 | AO090012000119 | -
r471: Beta-mannosidase | mannans → D-mannose | cytosol | 3.2.1.113 | AO090005001109 | -
r472: Beta-mannosidase | mannans → D-mannose | cytosol | 3.2.1.113 | AO090009000480 | -
r473: Beta-mannosidase | mannans → D-mannose | extracellular space | 3.2.1.25 | AO090009000417 | -
r474: Endo-polygalacturonase | pectate → D-galacturonate | extracellular space | 3.2.1.15 | AO090010000714 | -
r475: Endo-polygalacturonase | pectate → D-galacturonate | extracellular space | 3.2.1.15 | AO090010000714 | -
r476: Endo-polygalacturonase | pectate → D-galacturonate | extracellular space | 3.2.1.15 | AO090026000025 | -
r477: Alpha-L-arabinofuranosidase | alpha-L-arabinan → L-arabinose | extracellular space | 3.2.1.55 | AO090023000919 | -
r478: Alpha-L-arabinofuranosidase | alpha-L-arabinan → L-arabinose | extracellular space | 3.2.1.55 | AO090012000287 | -
r479: Alpha-L-arabinofuranosidase | alpha-L-arabinan → L-arabinose | extracellular space | 3.2.1.55 | AO090011000781 | -
r480: Alpha-L-arabinofuranosidase | alpha-L-arabinan → L-arabinose | extracellular space | 3.2.1.55 | AO090012000150 | -
r481: Endo-1,5-alpha-L-arabinanase | alpha-L-arabinan → L-arabinose | extracellular space | 3.2.1.55 | AO090023000518 | -
r482: Endo-1,5-alpha-L-arabinanase | alpha-L-arabinan → L-arabinose | extracellular space | 3.2.1.55 | AO090102000630 | -
r483: Endo-1,5-alpha-L-arabinanase | alpha-L-arabinan → L-arabinose | extracellular space | 3.2.1.55 | AO090102000630 | -
r484: Beta-xylosidase | xylans → D-xylose | extracellular space | 3.2.1.37 | AO090010000012 | -
r485: Beta-xylosidase | xylans → D-xylose | extracellular space | 3.2.1.37 | AO090010000085 | -
r486: Beta-xylosidase | xylans → D-xylose | cytosol | 3.2.1.37 | AO090011000009 | -
r487: Beta-xylosidase | xylans → D-xylose | cytosol | 3.2.1.37 | AO090003000074 | -
r488: Endo-1,4-beta-xylanase | xylans → D-xylose | extracellular space | 3.2.1.37 | AO090103000342 | -
r489: Endo-1,4-beta-xylanase | xylans → D-xylose | extracellular space | 3.2.1.37 | AO090001000661 | -
r490: Endo-1,4-beta-xylanase | xylans → D-xylose | extracellular space | 3.2.1.37 | AO090003000624 | -
r491: Endo-1,4-beta-xylanase | xylans → D-xylose | extracellular space | 3.2.1.37 | AO090009000211 | -
r492: Endo-1,4-beta-xylanase | xylans → D-xylose | extracellular space | 3.2.1.37 | AO090001000661 | -
r493: Endo-1,4-beta-xylanase | xylans → D-xylose | extracellular space | 3.2.1.37 | AO090001000661 | -

Genes: AO090023000070, AO090120000294, AO090102000033, AO090009000575, AO090023000500, AO090023000725, AO090103000214, AO090005000337, AO090005000352, AO090023000354, AO090026000102, AO090038000092, AO090026000220, AO090011000602, AO090009000630, AO090005001383, AO090010000228, AO090009000552, AO090010000067, AO090023000923, AO090005001098, AO090005001107, AO090005001437, AO090011000843, AO090010000463, AO090102000586, AO090009000714, AO090103000311, AO090113000063, AO090005001124, AO090012000041, AO090010000778, AO090010000579, AO090005001321, AO090005001248, AO090009000456, AO090005000682, AO090005000799, AO090012000899, AO090026000029, AO090038000338, AO090012000606, AO090113000186, AO090005000781, AO090009000484, AO090038000292, AO090003000004, AO090005001181, AO090038000565, AO090103000073, AO090005000704, AO090038000261, AO090102000577, AO090026000014, AO090011000588, AO090102000255, AO090001000230, AO090023000448, AO090012000976, AO090102000361, AO090020000670, AO090012000389, AO090005000995, AO090005000884, AO090003000721, AO090010000171, AO090102000343, AO090010000481, AO090009000691, AO090005001567, AO090009000568, AO090005000135, AO090005000169, AO090113000120, AO090102000611, AO090009000693, AO090010000155, AO090009000590, AO090005000973, AO090001000657, AO090003001011, AO090011000649, AO090012000559, AO090023000744, AO090005001358, AO090010000721, AO090003000520, AO090012000119, AO090005001109, AO090009000480, AO090009000417, AO090010000714, AO090026000025, AO090023000919, AO090012000287, AO090011000781, AO090012000150, AO090023000518, AO090102000630, AO090010000012, AO090010000085, AO090011000009, AO090003000074, AO090103000342, AO090001000661, AO090003000624, AO090009000211